A KEGG organism pathway
Organism: Varroa destructor (honeybee mite) (Eukaryotes > Animals > other Arthropods > Chelicerates)
Projected from a reference pathway through KEGG orthologs, so not all of it need apply to this organism.

Reaction sequence 1:
1. Pantothenate => D-4'-Phosphopantothenate. ATP + Pantothenate <=> ADP + D-4'-Phosphopantothenate (R03018, EC 2.7.1.33). Catalysed by type II pantothenate kinase: 111250809.
2. D-4'-Phosphopantothenate => (R)-4'-Phosphopantothenoyl-L-cysteine. ATP + D-4'-Phosphopantothenate + L-Cysteine <=> AMP + Diphosphate + (R)-4'-Phosphopantothenoyl-L-cysteine (R04230, EC 6.3.2.51). Catalysed by phosphopantothenate---cysteine ligase (ATP): Ppcs (111243660).
3. (R)-4'-Phosphopantothenoyl-L-cysteine => Pantetheine 4'-phosphate. (R)-4'-Phosphopantothenoyl-L-cysteine <=> Pantetheine 4'-phosphate + CO2 (R03269, EC 4.1.1.36). Catalysed by phosphopantothenoylcysteine decarboxylase: Ppcdc (111249794).
4. Pantetheine 4'-phosphate <=> Dephospho-CoA. ATP + Pantetheine 4'-phosphate <=> Diphosphate + Dephospho-CoA (R03035, EC 2.7.7.3). Catalysed by phosphopantetheine adenylyltransferase / dephospho-CoA kinase: 111244004.
5. Dephospho-CoA => CoA. ATP + Dephospho-CoA <=> ADP + CoA (R00130, EC 2.7.1.24). Catalysed by phosphopantetheine adenylyltransferase / dephospho-CoA kinase: 111244004.

Further reactions:
- L-Valine <=> 3-Methyl-2-oxobutanoic acid. L-Valine + 2-Oxoglutarate <=> 3-Methyl-2-oxobutanoic acid + L-Glutamate (R01214, EC 2.6.1.42). Catalysed by branched-chain amino acid aminotransferase: 111246981, 111247317.
- 3-Aminopropanal => beta-Alanine. 3-Aminopropanal + NAD+ + H2O <=> beta-Alanine + NADH + H+ (R00904, EC 1.2.1.3). Catalysed by aldehyde dehydrogenase (NAD+): 111251881, Aldh (111252993), 111246401.
- CoA + Apo-[acyl-carrier protein] => Acyl-carrier protein + Adenosine 3',5'-bisphosphate. CoA + Apo-[acyl-carrier protein] <=> Adenosine 3',5'-bisphosphate + Acyl-carrier protein (R01625, EC 2.7.8.-). Catalysed by 4'-phosphopantetheinyl transferase: 111248058.
- 5,6-Dihydrouracil <=> Uracil. 5,6-Dihydrouracil + NADP+ <=> Uracil + NADPH + H+ (R00978, EC 1.3.1.2). Catalysed by dihydropyrimidine dehydrogenase (NADP+): su(r) (111243771).
- 3-Ureidopropionate => beta-Alanine. 3-Ureidopropionate + H2O <=> beta-Alanine + CO2 + Ammonia (R00905, EC 3.5.1.6). Catalysed by beta-ureidopropionase: pyd3 (111251030).
- Pantetheine => Pantetheine 4'-phosphate. ATP + Pantetheine <=> ADP + Pantetheine 4'-phosphate (R02971, EC 2.7.1.33). Catalysed by type II pantothenate kinase: 111250809.
- N-((R)-Pantothenoyl)-L-cysteine => (R)-4'-Phosphopantothenoyl-L-cysteine. ATP + N-((R)-Pantothenoyl)-L-cysteine <=> ADP + (R)-4'-Phosphopantothenoyl-L-cysteine (R04391, EC 2.7.1.33). Catalysed by type II pantothenate kinase: 111250809.

The pathway described above: Pantothenate and CoA biosynthesis - Varroa destructor (honeybee mite)
KEGG pathway vde00770
Class: Metabolism > Metabolism of cofactors and vitamins

Modules complete in this genome:
- Pyrimidine degradation, uracil => beta-alanine, thymine => 3-aminoisobutanoate (M00046)
- Coenzyme A biosynthesis, pantothenate => CoA (M00120)
